# Adherens junction - Trachypithecus francoisi (Francois's langur)
KEGG pathway tfn04520
Organism: Trachypithecus francoisi (Francois's langur) (Eukaryotes > Animals > Mammals > Primates)
The steps and any description are KEGG's general ones. This genome's genes are matched to them by orthology.
Class: Cellular Processes > Cellular community - eukaryotes

Cell-cell adherens junctions (AJs), the most common type of intercellular adhesions, are important for maintaining tissue architecture and cell polarity and can limit cell movement and proliferation. At AJs, E-cadherin serves as an essential cell adhesion molecules (CAMs). The cytoplasmic tail binds beta-catenin, which in turn binds alpha-catenin. Alpha-catenin is associated with F-actin bundles directly and indirectly. The integrity of the cadherin-catenin complex is negatively regulated by phosphorylation of beta-catenin by receptor tyrosine kinases (RTKs) and cytoplasmic tyrosine kinases (Fer, Fyn, Yes, and Src), which leads to dissociation of the cadherin-catenin complex. Integrity of this complex is positively regulated by beta -catenin phosphorylation by casein kinase II, and dephosphorylation by protein tyrosine phosphatases. Changes in the phosphorylation state of beta-catenin affect cell-cell adhesion, cell migration and the level of signaling beta-catenin. Wnt signaling acts as a positive regulator of beta-catenin by inhibiting beta-catenin degradation, which stabilizes beta-catenin, and causes its accumulation. Cadherin may acts as a negative regulator of signaling beta-catenin as it binds beta-catenin at the cell surface and thereby sequesters it from the nucleus. Nectins also function as CAMs at AJs, but are more highly concentrated at AJs than E-cadherin. Nectins transduce signals through Cdc42 and Rac, which reorganize the actin cytoskeleton, regulate the formation of AJs, and strengthen cell-cell adhesion.

Interactions and regulation (reference wiring, genes placed by orthology)
  NECTIN1 group (NECTIN1, NECTIN2, NECTIN3, NECTIN4) binds NECTIN1 group.
  NECTIN1 group activates PARD3.
  NECTIN1 group acts indirectly on SRC.
  SRC activates FARP2 by phosphorylation.
  SRC acts indirectly on RAC1 group (RAC1, RAC2, RAC3, 117085754 [RAC1]).
  FARP2 activates CDC42/117063724 [CDC42].
  CDC42/117063724 [CDC42] activates WASL/117097382 [WASL], WAS and IQGAP1.
  CDC42/117063724 [CDC42] acts indirectly on RAC1 group.
  WASL/117097382 [WASL] activates ACTG1 group (ACTG1, ACTB, 117081956 [ACTB_G1], 117083152 [ACTB_G1], 117094375 [ACTB_G1]).
  ACTG1 group binds ACTN1/ACTN4, VCL, TJP1 and CTNNA2/CTNNA1/CTNNA3.
  ACTN1/ACTN4 binds LMO7 and SSX2IP.
  LMO7 binds AFDN.
  AFDN binds NECTIN1 group.
  AFDN activates ACTG1 group.
  SSX2IP binds AFDN.
  CTNNA2/CTNNA1/CTNNA3 binds ACTN1/ACTN4, VCL and CTNNB1.
  VCL binds SORBS1.
  SORBS1 binds AFDN.
  WAS activates ACTG1 group.
  IQGAP1 activates ACTG1 group.
  RAC1 group activates IQGAP1 and the complex of WASF2/WASF1/WASF3 + BAIAP2.
  The complex of WASF2/WASF1/WASF3 + BAIAP2 activates ACTG1 group.
  CTNND1 activates CDC42 group (RAC1, CDC42, RAC2, RAC3, 117085754 [RAC1], 117063724 [CDC42]).
  CDC42 group inhibits IQGAP1.
  ACP1 activates CTNNB1 by dephosphorylation.
  PTPRM activates CTNNB1 and CTNND1 by dephosphorylation.
  CDH1 binds CDH1 and CTNNB1.
  CSNK2A1/CSNK2A2/CSNK2B activates CTNNB1 by phosphorylation.
  RHOA activates ACTG1 group.
  PTPRB activates CTNNB1 by dephosphorylation.
  PTPRF activates CTNNB1 by dephosphorylation.
  PTPN1 activates CTNNB1 by dephosphorylation.
  PTPN6 activates CTNND1 by dephosphorylation.
  PTPRJ activates CTNND1 by dephosphorylation.
  CTNND1 inhibits RHOA.
  TCF7 group (TCF7, TCF7L1, TCF7L2, LEF1) binds CTNNB1.
  IGF1R inhibits CTNNB1 by phosphorylation.
  CTNNB1 activates CTNNB1.
  CDH1 dissociates from CDH1 and CTNNB1.
  IQGAP1 inhibits CTNNB1.
  SRC inhibits CTNNB1 by phosphorylation.
  YES1 inhibits CTNND1 by phosphorylation.
  YES1 activates FYN and FER by phosphorylation.
  FER inhibits CTNNB1 and CTNND1 by phosphorylation.
  FYN inhibits CTNNB1 and CTNND1 by phosphorylation.
  CTNNA2/CTNNA1/CTNNA3 dissociates from CTNNB1 and ACTG1 group.
  CTNNA2/CTNNA1/CTNNA3 binds TJP1 and AFDN.
  ACTG1 group binds AFDN.
  CDH5 binds CDH5.
  CDH5 binds CTNNB1.
  CTNNB1 binds CCM2.
  CCM2 binds PDCD10 and SMURF2/SMURF1.
  SMURF2/SMURF1 inhibits RHOA by ubiquitination.
  RHOA activates ROCK1/ROCK2.
  ROCK1/ROCK2 activates MYL5 group (MYL5, MYL7, MYL9, MYL10, MYL2, MYL12B, MYL11, 117064107 [MYL12]) by phosphorylation.
  MET inhibits CTNND1 and CTNNB1 by phosphorylation.
  EGFR/ERBB2 inhibits CTNND1 and CTNNB1 by phosphorylation.
  EGFR/ERBB2 acts indirectly on MAPK3/MAPK1.
  MAPK3/MAPK1 acts indirectly on SNAI2.
  FGFR1 acts indirectly on SNAI1/117095202 [SNAI1].
  TGFBR2/TGFBR1 acts indirectly on SNAI1/117095202 [SNAI1] and the complex of SMAD4 + SMAD3.
  HEG1 binds KRIT1.
  KRIT1 binds CCM2 and RAP1A/RAP1B/117098609 [RAP1B].
  RAP1A/RAP1B/117098609 [RAP1B] binds the complex of RASIP1 + RADIL.
  ARHGAP29 binds RASIP1.
  ARHGAP29 inhibits RHOA.
  RASIP1 binds the complex of RASIP1 + RADIL.
  MAP3K7 activates NLK by phosphorylation.

Genes
  CTNNA2 (117062099): catenin alpha-2 isoform X1 [K05691]
  TCF7L1 (117062119): transcription factor 7-like 1 [K04490]
  ROCK2 (117062719): rho-associated protein kinase 2 isoform X1 [K17388; EC 2.7.11.39]
  ACP1 (117062808): low molecular weight phosphotyrosine protein phosphatase isoform X1 [K14394; EC 3.1.3.2, 3.1.3.48]
  LMO7 (117063681): LIM domain only protein 7 isoform X1 [K06084]
  117063724: cell division control protein 42 homolog [K04393]
  SMAD4 (117063892): mothers against decapentaplegic homolog 4 isoform X1 [K04501]
  ROCK1 (117064083): rho-associated protein kinase 1 isoform X1 [K04514; EC 2.7.11.39]
  YES1 (117064095): tyrosine-protein kinase Yes [K05705; EC 2.7.10.2]
  117064107: myosin regulatory light chain 12A isoform X1 [K12757]
  MYL12B (117064108): myosin regulatory light chain 12B [K12757]
  PTPRM (117064127): receptor-type tyrosine-protein phosphatase mu isoform X1 [K05693; EC 3.1.3.48]
  FER (117064842): tyrosine-protein kinase Fer isoform X1 [K08889; EC 2.7.10.2]
  CTNNA1 (117065792): catenin alpha-1 [K05691]
  TCF7 (117065864): transcription factor 7 isoform X1 [K02620]
  RAC3 (117066362): ras-related C3 botulinum toxin substrate 3 isoform X1 [K07861]
  TCF7L2 (117066750): transcription factor 7-like 2 isoform X1 [K04491]
  BAIAP2 (117066812): brain-specific angiogenesis inhibitor 1-associated protein 2 isoform X1 [K05627]
  ACTG1 (117066827): actin, cytoplasmic 2 [K05692]
  ERBB2 (117067088): receptor tyrosine-protein kinase erbB-2 isoform X1 [K05083; EC 2.7.10.1]
  SMURF2 (117067413): E3 ubiquitin-protein ligase SMURF2 isoform X1 [K04678; EC 2.3.2.26]
  NLK (117067607): serine/threonine-protein kinase NLK isoform X1 [K04468; EC 2.7.11.24]
  CSNK2A1 (117068593): casein kinase II subunit alpha isoform X1 [K03097; EC 2.7.11.1]
  MYL9 (117068731): myosin regulatory light polypeptide 9 isoform X1 [K12755]
  SRC (117068749): proto-oncogene tyrosine-protein kinase Src [K05704; EC 2.7.10.2]
  SNAI1 (117068908): zinc finger protein SNAI1 [K05707]
  PTPN1 (117068920): tyrosine-protein phosphatase non-receptor type 1 isoform X1 [K05696; EC 3.1.3.48]
  ACTN1 (117069415): alpha-actinin-1 isoform X1 [K05699]
  SORBS1 (117069530): sorbin and SH3 domain-containing protein 1 isoform X1 [K06086]
  RAC2 (117070036): ras-related C3 botulinum toxin substrate 2 [K07860]
  IGF1R (117070145): insulin-like growth factor 1 receptor isoform X1 [K05087; EC 2.7.10.1]
  IQGAP1 (117070205): ras GTPase-activating-like protein IQGAP1 [K16848]
  SMAD3 (117070466): mothers against decapentaplegic homolog 3 isoform X1 [K23605]
  TJP1 (117070956): tight junction protein ZO-1 isoform X1 [K05701]
  SMURF1 (117072006): E3 ubiquitin-protein ligase SMURF1 isoform X1 [K04678; EC 2.3.2.26]
  MYL10 (117072646): myosin regulatory light chain 10 isoform X1 [K12756]
  ACTB (117072721): actin, cytoplasmic 1 [K05692]
  MYL7 (117073298): myosin regulatory light chain 2, atrial isoform [K12754]
  CCM2 (117073319): cerebral cavernous malformations 2 protein isoform X1 [K26416]
  MET (117073436): hepatocyte growth factor receptor [K05099; EC 2.7.10.1]
  EGFR (117073506): epidermal growth factor receptor isoform X1 [K04361; EC 2.7.10.1]
  KRIT1 (117073646): krev interaction trapped protein 1 [K17705]
  RAC1 (117073672): ras-related C3 botulinum toxin substrate 1 isoform X1 [K04392]
  WASL (117073743): neural Wiskott-Aldrich syndrome protein [K23612]
  RADIL (117073766): ras-associating and dilute domain-containing protein isoform X1 [K26418]
  NECTIN4 (117074387): nectin-4 isoform X1 [K06593]
  ARHGAP29 (117074673): rho GTPase-activating protein 29 isoform X1 [K20644]
  RAP1A (117076028): ras-related protein Rap-1A isoform X1 [K04353]
  INSR (117076717): insulin receptor isoform X1 [K04527; EC 2.7.10.1]
  WAS (117078274): LOW QUALITY PROTEIN: wiskott-Aldrich syndrome protein [K05747]
  SNAI2 (117079148): zinc finger protein SNAI2 [K05706]
  CTNND1 (117079996): catenin delta-1 isoform X1 [K05690]
  PTPRJ (117080758): LOW QUALITY PROTEIN: receptor-type tyrosine-protein phosphatase eta [K05698; EC 3.1.3.48]
  RHOA (117081433): transforming protein RhoA [K04513]
  NECTIN1 (117081622): nectin-1 [K06081]
  117081956: actin, cytoplasmic 1-like [K05692]
  PARD3 (117082638): partitioning defective 3 homolog isoform X1 [K04237]
  CTNNA3 (117082678): catenin alpha-3 [K05691]
  VCL (117082715): vinculin isoform X1 [K05700]
  117083152: actin [K05692]
  HEG1 (117083381): protein HEG homolog 1 isoform X1 [K24472]
  NECTIN3 (117083546): nectin-3 isoform X1 [K06592]
  PDCD10 (117083688): programmed cell death protein 10 isoform X1 [K18269]
  CTNNB1 (117083938): catenin beta-1 isoform X1 [K02105]
  TGFBR2 (117084287): TGF-beta receptor type-2 isoform X1 [K04388; EC 2.7.11.30]
  MYL5 (117085006): myosin light chain 5 isoform X1 [K12753]
  117085754: ras-related C3 botulinum toxin substrate 1-like [K04392]
  LEF1 (117085762): lymphoid enhancer-binding factor 1 isoform X1 [K04492]
  CSNK2B (117086944): casein kinase II subunit beta isoform X1 [K03115]
  MAPK3 (117087606): mitogen-activated protein kinase 3 isoform X1 [K04371; EC 2.7.11.24]
  MYL11 (117087642): myosin regulatory light chain 2, skeletal muscle isoform [K12758]
  CSNK2A2 (117087870): casein kinase II subunit alpha' isoform X1 [K03097; EC 2.7.11.1]
  CDH5 (117087898): cadherin-5 [K06533]
  CDH1 (117087958): cadherin-1 isoform X1 [K05689]
  MYL2 (117089402): myosin regulatory light chain 2, ventricular/cardiac muscle isoform isoform X1 [K12756]
  PTPRB (117089745): receptor-type tyrosine-protein phosphatase beta isoform X1 [K05694; EC 3.1.3.48]
  RAP1B (117089777): ras-related protein Rap-1b [K07836]
  PTPN6 (117090601): tyrosine-protein phosphatase non-receptor type 6 isoform X1 [K05697; EC 3.1.3.48]
  NECTIN2 (117091370): nectin-2 isoform X1 [K06531]
  RASIP1 (117091521): ras-interacting protein 1 [K26417]
  SSX2IP (117092173): afadin- and alpha-actinin-binding protein isoform X1 [K06085]
  ACTN4 (117092482): alpha-actinin-4 isoform X1 [K05699]
  PTPRF (117092722): LOW QUALITY PROTEIN: receptor-type tyrosine-protein phosphatase F [K05695; EC 3.1.3.48]
  WASF2 (117093033): wiskott-Aldrich syndrome protein family member 2 [K05748]
  CDC42 (117093160): cell division control protein 42 homolog isoform X1 [K04393]
  FARP2 (117094268): FERM, ARHGEF and pleckstrin domain-containing protein 2 isoform X1 [K06082]
  117094375: LOW QUALITY PROTEIN: actin-like [K05692]
  FGFR1 (117094867): fibroblast growth factor receptor 1 isoform X1 [K04362; EC 2.7.10.1]
  117095202: snail 1 [K05707]
  EP300 (117096425): histone acetyltransferase p300 isoform X1 [K04498; EC 2.3.1.48]
  MAPK1 (117096627): mitogen-activated protein kinase 1 [K04371; EC 2.7.11.24]
  AFDN (117096874): afadin isoform X1 [K05702]
  FYN (117096942): tyrosine-protein kinase Fyn isoform X1 [K05703; EC 2.7.10.2]
  MAP3K7 (117097099): mitogen-activated protein kinase kinase kinase 7 isoform X1 [K04427; EC 2.7.11.25]
  WASF1 (117097201): wiskott-Aldrich syndrome protein family member 1 isoform X1 [K05753]
  117097382: neural Wiskott-Aldrich syndrome protein [K23612]
  CREBBP (117097726): CREB-binding protein isoform X1 [K04498; EC 2.3.1.48]
  WASF3 (117098476): wiskott-Aldrich syndrome protein family member 3 isoform X1 [K06083]
  117098609: ras-related protein Rap-1b-like [K07836]
  TGFBR1 (117098928): TGF-beta receptor type-1 isoform X1 [K04674; EC 2.7.11.30]

Related pathways
  MAPK signaling pathway; Cytokine-cytokine receptor interaction; Wnt signaling pathway; TGF-beta signaling pathway; Tight junction; Regulation of actin cytoskeleton
